Organism: Miscanthus sinensis
Source: MapMan bin assignment (PLAZA 5.0)

Hydroxymethyltransferase (3):
Misin05G347800, Misin06G342400, Misin14G136900

MapMan bin: Amino acid metabolism > biosynthesis > serine family > glycine
Identifier: 4.1.4.3
Parent bin: Amino acid metabolism > biosynthesis > serine family
Child terms with annotated genes: Amino acid metabolism > biosynthesis > serine family > glycine > serine hydroxymethyltransferase (SHM) (3)
